A KEGG organism pathway
Organism: Vibrio diabolicus (Prokaryotes > Bacteria > other Gammaproteobacteria > Vibrio)
The steps and any description are KEGG's general ones. This genome's genes are matched to them by orthology.

## Reaction sequence 1
(1) Tetrahydrofolate <=> 5,10-Methylenetetrahydrofolate. 5,10-Methylenetetrahydrofolate + Glycine + H2O <=> Tetrahydrofolate + L-Serine (R00945, EC 2.1.2.1). Catalysed by glycine hydroxymethyltransferase: glyA (AL552_06725), glyA (AL552_11870).
(2) 5,10-Methylenetetrahydrofolate <=> 5,10-Methenyltetrahydrofolate. 5,10-Methylenetetrahydrofolate + NADP+ <=> 5,10-Methenyltetrahydrofolate + NADPH (R01220, EC 1.5.1.5). Catalysed by methylenetetrahydrofolate dehydrogenase (NADP+) / methenyltetrahydrofolate cyclohydrolase: AL552_12780.
(3) 5,10-Methenyltetrahydrofolate <=> 10-Formyltetrahydrofolate. 5,10-Methenyltetrahydrofolate + H2O <=> 10-Formyltetrahydrofolate + H+ (R01655, EC 3.5.4.9). Catalysed by methylenetetrahydrofolate dehydrogenase (NADP+) / methenyltetrahydrofolate cyclohydrolase: AL552_12780.
(4) 10-Formyltetrahydrofolate <=> Tetrahydrofolate. Tetrahydrofolate + Formate + ATP <=> ADP + Orthophosphate + 10-Formyltetrahydrofolate (R00943, EC 6.3.4.3). Catalysed by formate--tetrahydrofolate ligase: AL552_06870.

## Reaction sequence 2
(1) Choline => Betaine aldehyde. Choline + Acceptor <=> Betaine aldehyde + Reduced acceptor (R01025, EC 1.1.99.1). Catalysed by choline dehydrogenase: betA (AL552_06045).
(2) Betaine aldehyde => Betaine. Betaine aldehyde + NAD+ + H2O <=> Betaine + NADH + 2 H+ (R02565, EC 1.2.1.8). Catalysed by betaine-aldehyde dehydrogenase: AL552_06040. Alternatively: Betaine aldehyde + NADP+ + H2O <=> Betaine + NADPH + 2 H+ (R02566, EC 1.2.1.8). Catalysed by betaine-aldehyde dehydrogenase: AL552_06040.

## Further reactions
* L-Methionine => S-Adenosyl-L-methionine. Orthophosphate + Diphosphate + S-Adenosyl-L-methionine <=> ATP + L-Methionine + H2O (R00177, EC 2.5.1.6). Catalysed by S-adenosylmethionine synthetase: metK (AL552_21735).
* Tetrahydrofolate <=> 5,10-Methylenetetrahydrofolate. [Protein]-S8-aminomethyldihydrolipoyllysine + Tetrahydrofolate <=> Dihydrolipoylprotein + 5,10-Methylenetetrahydrofolate + Ammonia (R04125, EC 2.1.2.10). Catalysed by glycine cleavage system T protein (aminomethyltransferase): gcvT (AL552_06735).
* 5,10-Methylenetetrahydrofolate <=> Dihydrofolate. dUMP + 5,10-Methylenetetrahydrofolate <=> Dihydrofolate + dTMP (R02101, EC 2.1.1.45). Catalysed by thymidylate synthase: AL552_10940.
* Dihydrofolate <=> Tetrahydrofolate. Tetrahydrofolate + NAD+ <=> Dihydrofolate + NADH + H+ (R00936, EC 1.5.1.3). Catalysed by dihydrofolate reductase: AL552_10080.
* Dihydrofolate <=> Tetrahydrofolate. Tetrahydrofolate + NADP+ <=> Dihydrofolate + NADPH + H+ (R00939, EC 1.5.1.3). Catalysed by dihydrofolate reductase: AL552_10080.
* 5,10-Methylenetetrahydrofolate => 5-Methyltetrahydrofolate. 5-Methyltetrahydrofolate + NAD+ <=> 5,10-Methylenetetrahydrofolate + NADH + H+ (R07168, EC 1.5.1.54). Catalysed by methylenetetrahydrofolate reductase (NADH): metF (AL552_22665).
* 5,10-Methenyltetrahydrofolate => Folinic acid. Folinic acid <=> 5,10-Methenyltetrahydrofolate + H2O (R02300, EC 2.1.2.10). Catalysed by glycine cleavage system T protein (aminomethyltransferase): gcvT.
* Folinic acid => 5,10-Methenyltetrahydrofolate. ATP + Folinic acid + H+ <=> ADP + Orthophosphate + 5,10-Methenyltetrahydrofolate (R02301, EC 6.3.3.2). Catalysed by 5-formyltetrahydrofolate cyclo-ligase: AL552_21660.
* 5,10-Methenyltetrahydrofolate => Tetrahydrofolate. 5'-Phosphoribosylglycinamide + 5,10-Methenyltetrahydrofolate + H2O <=> 5'-Phosphoribosyl-N-formylglycinamide + Tetrahydrofolate (R04326, EC 2.1.2.2). Catalysed by phosphoribosylglycinamide formyltransferase 1: AL552_20005.
* 10-Formyltetrahydrofolate => Tetrahydrofolate. 10-Formyltetrahydrofolate + H2O <=> Formate + Tetrahydrofolate (R00944, EC 3.5.1.10). Catalysed by formyltetrahydrofolate deformylase: purU (AL552_12705).
* 10-Formyltetrahydrofolate <=> Tetrahydrofolate. 10-Formyltetrahydrofolate + 5'-Phosphoribosylglycinamide <=> Tetrahydrofolate + 5'-Phosphoribosyl-N-formylglycinamide (R04325, EC 2.1.2.2). Catalysed by phosphoribosylglycinamide formyltransferase 1: AL552_20005.
* 10-Formyltetrahydrofolate <=> Tetrahydrofolate. 10-Formyltetrahydrofolate + 1-(5'-Phosphoribosyl)-5-amino-4-imidazolecarboxamide <=> Tetrahydrofolate + 1-(5'-Phosphoribosyl)-5-formamido-4-imidazolecarboxamide (R04560, EC 2.1.2.3). Catalysed by phosphoribosylaminoimidazolecarboxamide formyltransferase / IMP cyclohydrolase: purH (AL552_23390).
* Folate => Tetrahydrofolate. Tetrahydrofolate + 2 NAD+ <=> Folate + 2 NADH + 2 H+ (R00937, EC 1.5.1.3). Catalysed by dihydrofolate reductase: AL552_10080.
* Folate => Tetrahydrofolate. Tetrahydrofolate + 2 NADP+ <=> Folate + 2 NADPH + 2 H+ (R00940, EC 1.5.1.3). Catalysed by dihydrofolate reductase: AL552_10080.
* Folate <=> Dihydrofolate. Dihydrofolate + NAD+ <=> Folate + NADH + H+ (R02235, EC 1.5.1.3). Catalysed by dihydrofolate reductase: AL552_10080.
* Folate <=> Dihydrofolate. Dihydrofolate + NADP+ <=> Folate + NADPH + H+ (R02236, EC 1.5.1.3). Catalysed by dihydrofolate reductase: AL552_10080.

## Other genes on the map
* gcvP (AL552_06715): glycine dehydrogenase (aminomethyl-transferring) [K00281; EC 1.4.4.2]
* lpdA (AL552_21225): dihydrolipoyl dehydrogenase [K00382; EC 1.8.1.4]
* AL552_22615: dihydrolipoyl dehydrogenase [K00382; EC 1.8.1.4]
* gcvH (AL552_06720): glycine cleavage system protein H [K02437]

The pathway described above: One carbon pool by folate - Vibrio diabolicus
KEGG pathway vdb00670
Class: Metabolism > Metabolism of cofactors and vitamins

## Modules complete in this genome
* Tetrahydrofolate biosynthesis, GTP => THF (M00126)
* C1-unit interconversion, prokaryotes (M00140)
* Betaine biosynthesis, choline => betaine (M00555)
* Glycine cleavage system (M00621)
